Organism: Smittium mucronatum. Proteins placed by automatic annotation (unreviewed entries).

Other members. Genes: AYI68_g4900 (A0A1R0GVU3)

Pathway: L-alanine degradation via transaminase pathway (amino-acid degradation) in Smittium mucronatum.
